Gut microbiome atlas model msp_0788: Butanoate metabolism
Organism: unclassified Rhodospirillaceae (metagenomic species pangenome msp_0788)
5 reactions.
The model file names no subsystems; reactions are grouped by the subsystem or pathway that their identifiers have in BiGG, VMH, KEGG or MetaCyc, so a group may be only a fragment of its pathway.

1. butyraldehyde:NAD+ oxidoreductase (CoA-acetylating) (rxn00869), EC 1.2.1.10, 1.2.1.57
   NAD + CoA + Butanal → NADH + H+ + Butyryl-CoA  (cytosol)

2. (R,R)-Butane-2,3-diol:NAD+ oxidoreductase (rxn02112), EC 1.1.1.4
   NAD + BDOH ⇌ NADH + H+ + ACTN  (cytosol)

3. (S,S)-Butane-2,3-diol:NAD+ oxidoreductase (rxn01686), EC 1.1.1.76
   NADH + H+ + ACTN → NAD + (S,S)-2,3-Butanediol  (cytosol)

4. rxn02768, EC 4.2.1.-
   H2O + Glutaconyl-1-CoA ⇌ 2-Hydroxyglutaryl-CoA  (cytosol)

5. (E)-Glutaconate CoA-transferase (rxn02810), EC 2.8.3.12
   Acetyl-CoA + 2-Hydroxyglutarate ⇌ Acetate + 2-Hydroxyglutaryl-CoA  (cytosol)